CDP-diacylglycerol biosynthesis in [Enterobacter] lignolyticus SCF1

Class: Phospholipid metabolism. Proteins placed by automatic annotation (unreviewed entries).

Sub-pathway: CDP-diacylglycerol from sn-glycerol 3-phosphate
Step 1 of 3: glycerol-3-phosphate 1-O-acyltransferase (EC 2.3.1.15). Genes: plsB (Entcl_4127, E3G2E3)
  sn-glycerol 3-phosphate + an acyl-CoA = a 1-acyl-sn-glycero-3-phosphate + CoA [RHEA:15325]
Step 2 of 3: 1-acylglycerol-3-phosphate O-acyltransferase (EC 2.3.1.51). Genes: Entcl_0734 (E3G3D2)
  a 1-acyl-sn-glycero-3-phosphate + an acyl-CoA = a 1,2-diacyl-sn-glycero-3-phosphate + CoA [RHEA:19709]
Step 3 of 3: phosphatidate cytidylyltransferase (EC 2.7.7.41). Genes: Entcl_3562 (E3G906)
  a 1,2-diacyl-sn-glycero-3-phosphate + CTP + H(+) = a CDP-1,2-diacyl-sn-glycerol + diphosphate [RHEA:16229]
